EMBL GEMs Nitrosospira multiformis ATCC 25196: Murein Recycling
Organism: Nitrosospira multiformis ATCC 25196
28 reactions and 21 genes.
The model file names no subsystems; reactions are grouped by the subsystem or pathway that their identifiers have in BiGG, VMH, KEGG or MetaCyc, so a group may be only a fragment of its pathway.

- H2O + Two disacharide linked murein units, pentapeptide crosslinked tetrapeptide (A2pm->D-ala) (middle of chain) → Two linked disacharide pentapeptide and tetrapeptide murein units (uncrosslinked, middle of chain) in the periplasm. Murein D,D-endopeptidase (murein5px4p) (periplasm), encoded by WP_011381593.1 or WP_011381657.1.
- H2O + Three disacharide linked murein units (tetrapeptide crosslinked tetrapeptide (A2pm->D-ala) & tetrapeptide corsslinked tetrapeptide (A2pm->D-ala)) (middle of chain) → Three disacharide linked murein units (tetrapeptide crosslinked tetrapeptide (A2pm->D-ala), one uncrosslinked tetrapaptide) (middle of chain) in the periplasm. Murein D,D-endopeptidase (murein4px4px4p) (periplasm), encoded by WP_011381593.1 or WP_011381657.1.
- Three disacharide linked murein units (tetrapeptide crosslinked tetrapeptide (A2pm->D-ala), one uncrosslinked tetrapaptide) (middle of chain) → N-Acetyl-D-glucosamine(anhydrous)N-Acetylmuramyl-tetrapeptide + Two disacharide linked murein units, tetrapeptide corsslinked tetrapeptide (A2pm->D-ala) (middle of chain) in the periplasm. Murein lytic transglycosylase (murein4px4p4p) (periplasm), encoded by WP_011379879.1 or WP_011380081.1 or WP_011381608.1 or WP_011381736.1 or WP_011381739.1.
- N-Acetyl-D-glucosamine(anhydrous)N-Acetylmuramyl-tetrapeptide + H2O → L-alanine-D-glutamate-meso-2,6-diaminoheptanedioate-D-alanine + N-Acetyl-D-glucosamine(anhydrous)N-Acetylmuramic acid in the periplasm. N-Acetyl-D-glucosamine(anhydrous)N-Acetylmuramyl-tetrapeptide amidase (periplasm), encoded by WP_011381820.1.
- ATP [cytosol] + H2O [cytosol] + L-alanine-D-glutamate-meso-2,6-diaminoheptanedioate-D-alanine [periplasm] → L-alanine-D-glutamate-meso-2,6-diaminoheptanedioate-D-alanine [cytosol] + ADP [cytosol] + H+ [cytosol] + Phosphate [cytosol]. Tetrapeptide (LalaDgluMdapDala) transport via ABC system (periplasm), no gene assigned.
- L-alanine-D-glutamate-meso-2,6-diaminoheptanedioate-D-alanine + ATP + UDP-N-acetylmuramate → ADP + H+ + Phosphate + UDP-N-acetylmuramoyl-L-alanyl-D-gamma-glutamyl-meso-2,6-diaminopimelate-D-alanine in the cytosol. UDP-N-acetylmuramate:L-alanyl-gamma-D-glutamyl-meso-diaminopimelate-D-alanine ligase, encoded by WP_011379885.1.
- H2O + UDP-N-acetylmuramoyl-L-alanyl-D-gamma-glutamyl-meso-2,6-diaminopimelate-D-alanine → D-Alanine + UDP-N-acetylmuramoyl-L-alanyl-D-gamma-glutamyl-meso-2,6-diaminopimelate in the cytosol. UDP-N-acetylmuramoyl-L-alanyl-D-gamma-glutamyl-meso-2,6-diaminopimelate-D-alanine L,D-carboxypeptidase, no gene assigned.
- N-Acetyl-D-glucosamine(anhydrous)N-Acetylmuramic acid [periplasm] + H+ [periplasm] → N-Acetyl-D-glucosamine(anhydrous)N-Acetylmuramic acid [cytosol] + H+ [cytosol]. GlcNAc-anhMurNAc transport in via proton symport (periplasm), encoded by WP_041352725.1.
- N-Acetyl-D-glucosamine(anhydrous)N-Acetylmuramic acid + H2O → N-Acetyl-D-glucosamine + 1,6-anhydrous-N-Acetylmuramate in the cytosol. N-Acetyl-D-glucosamine(anhydrous)N-Acetylmuramyl beta -1,4-N-acetylglucosaminidase, encoded by WP_011380076.1 or WP_011381078.1.
- N-Acetyl-D-glucosamine + ATP → N-Acetyl-D-glucosamine 6-phosphate + ADP + H+ in the cytosol. N-acetylglucosamine kinase (EC 2.7.1.59), no gene assigned.
- 1,6-anhydrous-N-Acetylmuramate + ATP + H2O → N-acetylmuramate 6-phosphate + ADP + H+ in the cytosol. 1,6-anhydrous-N-Acetylmuramate kinase, encoded by WP_011379917.1.
- N-Acetyl-D-glucosamine(anhydrous)N-Acetylmuramyl-tetrapeptide [periplasm] + H+ [periplasm] → N-Acetyl-D-glucosamine(anhydrous)N-Acetylmuramyl-tetrapeptide [cytosol] + H+ [cytosol]. GlcNAc-anhMurNAc tetrapeptide transport in via proton symport (periplasm), encoded by WP_041352725.1.
- N-Acetyl-D-glucosamine(anhydrous)N-Acetylmuramyl-tetrapeptide + H2O → L-alanine-D-glutamate-meso-2,6-diaminoheptanedioate-D-alanine + N-Acetyl-D-glucosamine(anhydrous)N-Acetylmuramic acid in the cytosol. N-Acetyl-D-glucosamine(anhydrous)N-Acetylmuramyl-tetrapeptide amidase, encoded by WP_011381129.1.
- N-Acetyl-D-glucosamine(anhydrous)N-Acetylmuramyl-tetrapeptide + H2O → N-Acetyl-D-glucosamine + 1,6-anhydrous-N-Acetylmuramyl-tetrapeptide in the cytosol. N-Acetyl-D-glucosamine(anhydrous)N-Acetylmuramyl-tetrapeptide beta -1,4-N-acetylglucosaminidase, encoded by WP_011380076.1 or WP_011381078.1.
- 1,6-anhydrous-N-Acetylmuramyl-tetrapeptide + H2O → L-alanine-D-glutamate-meso-2,6-diaminoheptanedioate-D-alanine + 1,6-anhydrous-N-Acetylmuramate in the cytosol. Anhydrous-N-Acetylmuramyl-tetrapeptide amidase, encoded by WP_011381129.1.
- H2O + Two disacharide linked murein units, tetrapeptide corsslinked tetrapeptide (A2pm->D-ala) (middle of chain) → Two linked disacharide tetrapeptide murein units (uncrosslinked, middle of chain) in the periplasm. Murein D,D-endopeptidase (murein4px4p) (periplasm), encoded by WP_011381593.1 or WP_011381657.1.
- Two linked disacharide tetrapeptide murein units (uncrosslinked, middle of chain) → 2 N-Acetyl-D-glucosamine(anhydrous)N-Acetylmuramyl-tetrapeptide in the periplasm. Murein lytic transglycosylase (murein4p4p) (periplasm), encoded by WP_011379879.1 or WP_011380081.1 or WP_011381608.1 or WP_011381736.1 or WP_011381739.1.
- H2O + Two disacharide linked murein units, tripeptide crosslinked tripeptide (A2pm->A2pm) (middle of chain) → Two linked disacharide tripeptide murein units (uncrosslinked, middle of chain) in the periplasm. Murein L,D-endopeptidase (murein3px3p) (periplasm), encoded by WP_011380414.1 or WP_011380464.1 or WP_011381671.1 or WP_011381774.1 or WP_011381825.1 or WP_011382015.1 or WP_011382016.1.
- Two linked disacharide tripeptide murein units (uncrosslinked, middle of chain) → 2 N-Acetyl-D-glucosamine(anhydrous)N-Acetylmuramyl-tripeptide in the periplasm. Murein lytic transglycosylase (murein3p3p) (periplasm), encoded by WP_011379879.1 or WP_011380081.1 or WP_011381608.1 or WP_011381736.1 or WP_011381739.1.
- N-Acetyl-D-glucosamine(anhydrous)N-Acetylmuramyl-tripeptide + H2O → L-alanine-D-glutamate-meso-2,6-diaminoheptanedioate + N-Acetyl-D-glucosamine(anhydrous)N-Acetylmuramic acid in the periplasm. N-Acetyl-D-glucosamine(anhydrous)N-Acetylmuramyl-tripeptide amidase (periplasm), encoded by WP_011381820.1.
- ATP [cytosol] + H2O [cytosol] + L-alanine-D-glutamate-meso-2,6-diaminoheptanedioate [periplasm] → L-alanine-D-glutamate-meso-2,6-diaminoheptanedioate [cytosol] + ADP [cytosol] + H+ [cytosol] + Phosphate [cytosol]. Tripeptide (LalaDgluMdap) transport via ABC system (periplasm), no gene assigned.
- L-alanine-D-glutamate-meso-2,6-diaminoheptanedioate + ATP + UDP-N-acetylmuramate → ADP + H+ + Phosphate + UDP-N-acetylmuramoyl-L-alanyl-D-gamma-glutamyl-meso-2,6-diaminopimelate in the cytosol. UDP-N-acetylmuramate:L-alanyl-gamma-D-glutamyl-meso-diaminopimelate ligase, encoded by WP_011379885.1.
- N-Acetyl-D-glucosamine(anhydrous)N-Acetylmuramyl-tripeptide [periplasm] + H+ [periplasm] → N-Acetyl-D-glucosamine(anhydrous)N-Acetylmuramyl-tripeptide [cytosol] + H+ [cytosol]. GlcNAc-anhMurNAc tripeptide transport in via proton symport (periplasm), encoded by WP_041352725.1.
- N-Acetyl-D-glucosamine(anhydrous)N-Acetylmuramyl-tripeptide + H2O → L-alanine-D-glutamate-meso-2,6-diaminoheptanedioate + N-Acetyl-D-glucosamine(anhydrous)N-Acetylmuramic acid in the cytosol. N-Acetyl-D-glucosamine(anhydrous)N-Acetylmuramyl-tripeptide amidase, encoded by WP_011381129.1.
- N-Acetyl-D-glucosamine(anhydrous)N-Acetylmuramyl-tripeptide + H2O → N-Acetyl-D-glucosamine + 1,6-anhydrous-N-Acetylmuramyl-tripeptide in the cytosol. N-Acetyl-D-glucosamine(anhydrous)N-Acetylmuramyl-tripeptide beta -1,4-N-acetylglucosaminidase, encoded by WP_011380076.1 or WP_011381078.1.
- 1,6-anhydrous-N-Acetylmuramyl-tripeptide + H2O → L-alanine-D-glutamate-meso-2,6-diaminoheptanedioate + 1,6-anhydrous-N-Acetylmuramate in the cytosol. Anhydrous-N-Acetylmuramyl-tripeptide amidase, encoded by WP_011381129.1.
- H2O + Two disacharide linked murein units, pentapeptide corsslinked tripeptide (A2pm->A2pm) (middle of chain) → Two linked disacharide pentapeptide and tripeptide murein units (uncrosslinked, middle of chain) in the periplasm. Murein L,D-endopeptidase (murein5px3p) (periplasm), encoded by WP_011380414.1 or WP_011380464.1 or WP_011381671.1 or WP_011381774.1 or WP_011381825.1 or WP_011382015.1 or WP_011382016.1.
- Two linked disacharide tetrapeptide and tripeptide murein units (uncrosslinked, middle of chain) → N-Acetyl-D-glucosamine(anhydrous)N-Acetylmuramyl-tripeptide + N-Acetyl-D-glucosamine(anhydrous)N-Acetylmuramyl-tetrapeptide in the periplasm. Murein lytic transglycosylase (murein4p3p) (periplasm), encoded by WP_011379879.1 or WP_011380081.1 or WP_011381608.1 or WP_011381736.1 or WP_011381739.1.

Genes: WP_011381129.1, WP_011381820.1, WP_011380076.1, WP_011381078.1, WP_041352725.1, WP_011379917.1, WP_011381593.1, WP_011381657.1, WP_011380414.1, WP_011380464.1, WP_011381671.1, WP_011381774.1, WP_011381825.1, WP_011382015.1, WP_011382016.1, WP_011379879.1, WP_011380081.1, WP_011381608.1, WP_011381736.1, WP_011381739.1, WP_011379885.1